A KEGG organism pathway
Organism: Caldithrix abyssi (Prokaryotes > Bacteria > Calditrichota > Caldithrix)
Derived from the reference map by orthology, which does not show that the pathway is active here.

Reactions
  Propenoyl-CoA <=> 3-Hydroxypropionyl-CoA. 3-Hydroxypropionyl-CoA <=> Propenoyl-CoA + H2O (R03045, EC 4.2.1.17). Catalysed by 3-hydroxyacyl-CoA dehydrogenase / enoyl-CoA hydratase / 3-hydroxybutyryl-CoA epimerase: Cabys_292.
  beta-Alanine => Pantothenate. ATP + (R)-Pantoate + beta-Alanine <=> AMP + Diphosphate + Pantothenate (R02473, EC 6.3.2.1). Catalysed by pantoate--beta-alanine ligase: panC (Cabys_465).
  L-Aspartate => beta-Alanine. L-Aspartate <=> beta-Alanine + CO2 (R00489, EC 4.1.1.11). Catalysed by aspartate 1-decarboxylase: panD (Cabys_1661).
  3-Ureidopropionate <=> beta-Alanine. 3-Ureidopropionate + H2O <=> beta-Alanine + CO2 + Ammonia (R00905, EC 3.5.1.6). Catalysed by beta-ureidopropionase: Cabys_3693.
  3-Aminopropanal => beta-Alanine. 3-Aminopropanal + NAD+ + H2O <=> beta-Alanine + NADH + H+ (R00904, EC 1.2.1.3). Catalysed by aldehyde dehydrogenase (NAD+): Cabys_1691.
  4-Aminobutyraldehyde => 4-Aminobutanoate. 4-Aminobutyraldehyde + NAD+ + H2O <=> 4-Aminobutanoate + NADH + H+ (R02549, EC 1.2.1.3). Catalysed by aldehyde dehydrogenase (NAD+): Cabys_1691.

This pathway is beta-Alanine metabolism - Caldithrix abyssi.
KEGG pathway caby00410
Class: Metabolism > Metabolism of other amino acids
